Organism: Phaseolus vulgaris
Source: PlantRegMap
Method: promoter motif matches that lie in conserved elements or pass the FunTFBS conservation filter

Targets with a functional binding site (FunTFBS) (374):
Phvul.006G213400 Phvul.006G119900 Phvul.004G142200 Phvul.008G146100 Phvul.002G268200 Phvul.002G269700 Phvul.002G299100 Phvul.001G173300 Phvul.007G180200 Phvul.002G323900 Phvul.011G101500 Phvul.007G191000 Phvul.008G010300 Phvul.008G061000 Phvul.009G152300 Phvul.002G253900 Phvul.010G086600 Phvul.007G161000 Phvul.003G017800 Phvul.002G157200 Phvul.008G191400 Phvul.003G231300 Phvul.006G215500 Phvul.009G068600 Phvul.007G034400
Phvul.011G092900 Phvul.001G044200 Phvul.002G255000 Phvul.008G107800 Phvul.006G059600 Phvul.002G277200 Phvul.001G190800 Phvul.002G173300 Phvul.005G148100 Phvul.004G147800 Phvul.011G056700 Phvul.009G073800 Phvul.007G115800 Phvul.003G176200 Phvul.003G000300 Phvul.004G163300 Phvul.003G047900 Phvul.008G182900 Phvul.001G009900 Phvul.011G008400 Phvul.011G120900 Phvul.007G094100 Phvul.002G318700 Phvul.005G126800 Phvul.005G108800
Phvul.002G110500 Phvul.002G188100 Phvul.004G128100 Phvul.010G099500 Phvul.004G108100 Phvul.005G115900 Phvul.005G070400 Phvul.008G222400 Phvul.010G156700 Phvul.009G220400 Phvul.002G141700 Phvul.001G110600 Phvul.009G240900 Phvul.007G021900 Phvul.011G177600 Phvul.009G100700 Phvul.001G001500 Phvul.L002400 Phvul.009G154600 Phvul.003G159200 Phvul.009G246100 Phvul.001G100200 Phvul.008G241800 Phvul.005G169600 Phvul.010G141400
Phvul.004G107600 Phvul.008G104000 Phvul.008G084100 Phvul.004G023100 Phvul.005G023900 Phvul.002G077300 Phvul.011G090400 Phvul.002G053600 Phvul.007G066100 Phvul.002G023800 Phvul.001G007200 Phvul.001G166900 Phvul.007G279800 Phvul.002G254600 Phvul.010G080300 Phvul.010G060300 Phvul.008G241600 Phvul.009G112800 Phvul.002G019900 Phvul.002G158900 Phvul.009G025200 Phvul.006G114600 Phvul.003G060600 Phvul.001G110200 Phvul.001G094900
Phvul.006G133700 Phvul.010G041800 Phvul.007G178500 Phvul.009G139100 Phvul.002G035500 Phvul.002G160400 Phvul.006G074500 Phvul.008G161700 Phvul.011G171100 Phvul.002G224600 Phvul.001G216400 Phvul.010G111200 Phvul.005G176300 Phvul.011G171800 Phvul.002G270700 Phvul.009G034300 Phvul.001G007400 Phvul.001G190900 Phvul.009G216800 Phvul.010G162700 Phvul.002G058700 Phvul.003G091200 Phvul.001G108100 Phvul.011G170000 Phvul.008G282900
Phvul.005G086000 Phvul.006G158200 Phvul.009G179800 Phvul.011G176800 Phvul.004G085800 Phvul.011G170400 Phvul.008G043800 Phvul.007G197700 Phvul.008G203300 Phvul.007G035000 Phvul.001G236800 Phvul.007G105800 Phvul.002G041500 Phvul.006G045300 Phvul.007G057900 Phvul.008G174100 Phvul.003G257700 Phvul.001G094800 Phvul.004G176100 Phvul.001G112200 Phvul.007G084000 Phvul.002G299200 Phvul.010G060400 Phvul.003G029900 Phvul.006G145300
Phvul.007G001000 Phvul.009G213300 Phvul.011G129300 Phvul.002G241200 Phvul.004G128900 Phvul.004G002000 Phvul.011G006000 Phvul.009G251600 Phvul.007G014100 Phvul.003G065200 Phvul.011G116900 Phvul.001G152300 Phvul.009G261300 Phvul.001G025400 Phvul.002G146500 Phvul.005G100700 Phvul.001G104800 Phvul.008G177000 Phvul.005G165000 Phvul.002G151500 Phvul.007G264800 Phvul.008G108700 Phvul.008G225900 Phvul.003G046500 Phvul.003G235800
Phvul.002G240200 Phvul.002G099500 Phvul.002G139400 Phvul.001G207400 Phvul.001G172400 Phvul.006G095100 Phvul.006G107400 Phvul.001G215300 Phvul.003G060500 Phvul.005G013900 Phvul.006G161300 Phvul.005G054400 Phvul.011G107600 Phvul.003G282200 Phvul.004G147900 Phvul.001G235200 Phvul.003G112300 Phvul.008G259700 Phvul.002G062600 Phvul.004G115000 Phvul.008G099300 Phvul.004G141400 Phvul.001G101100 Phvul.010G044000 Phvul.006G165500
Phvul.001G160200 Phvul.009G229500 Phvul.010G158700 Phvul.002G176300 Phvul.009G159000 Phvul.011G054100 Phvul.001G103900 Phvul.009G002700 Phvul.002G145400 Phvul.006G200700 Phvul.008G253300 Phvul.009G216500 Phvul.002G276200 Phvul.001G044300 Phvul.004G102200 Phvul.002G043200 Phvul.002G036100 Phvul.004G014500 Phvul.001G214000 Phvul.002G190000 Phvul.011G056900 Phvul.005G038800 Phvul.008G007800 Phvul.009G215700 Phvul.011G146000
Phvul.008G070000 Phvul.004G025800 Phvul.003G295800 Phvul.004G131600 Phvul.006G157500 Phvul.010G005000 Phvul.005G038900 Phvul.001G095600 Phvul.002G085600 Phvul.009G080500 Phvul.004G124400 Phvul.011G012800 Phvul.003G204000 Phvul.003G047700 Phvul.011G029500 Phvul.011G121500 Phvul.002G269900 Phvul.006G035400 Phvul.005G118700 Phvul.002G235300 Phvul.003G132600 Phvul.006G146700 Phvul.006G062200 Phvul.002G015100 Phvul.006G025000
Phvul.001G242500 Phvul.009G142400 Phvul.006G094000 Phvul.011G039900 Phvul.007G080000 Phvul.001G084800 Phvul.006G168500 Phvul.008G056200 Phvul.007G135700 Phvul.002G186600 Phvul.009G239100 Phvul.001G198700 Phvul.009G199200 Phvul.010G130800 Phvul.008G013700 Phvul.002G331700 Phvul.008G049800 Phvul.011G143400 Phvul.002G214800 Phvul.007G023500 Phvul.002G169800 Phvul.006G012500 Phvul.011G180900 Phvul.003G058400 Phvul.008G067800
Phvul.005G139100 Phvul.010G124600 Phvul.001G030800 Phvul.011G064200 Phvul.008G070400 Phvul.005G142900 Phvul.002G057300 Phvul.001G090100 Phvul.008G104400 Phvul.009G090200 Phvul.002G101200 Phvul.001G067600 Phvul.009G103600 Phvul.003G291700 Phvul.003G165900 Phvul.003G004500 Phvul.008G139800 Phvul.002G212300 Phvul.011G029400 Phvul.004G131500 Phvul.002G186100 Phvul.010G158800 Phvul.003G200500 Phvul.011G107100 Phvul.008G042400
Phvul.001G257800 Phvul.007G226600 Phvul.007G036200 Phvul.007G078800 Phvul.009G178300 Phvul.009G016600 Phvul.002G256400 Phvul.002G198100 Phvul.007G201000 Phvul.006G031100 Phvul.009G017000 Phvul.009G016100 Phvul.005G034300 Phvul.004G060000 Phvul.001G176700 Phvul.002G069800 Phvul.002G038700 Phvul.010G101700 Phvul.001G251200 Phvul.006G105700 Phvul.006G199500 Phvul.010G061300 Phvul.004G082700 Phvul.001G190400 Phvul.008G018100
Phvul.008G024600 Phvul.003G053700 Phvul.006G183100 Phvul.001G261300 Phvul.011G157100 Phvul.005G173400 Phvul.008G148400 Phvul.009G121300 Phvul.003G083900 Phvul.011G207300 Phvul.001G210000 Phvul.007G179700 Phvul.001G019600 Phvul.002G016700 Phvul.011G062500 Phvul.009G028600 Phvul.004G176000 Phvul.004G070100 Phvul.010G155500 Phvul.001G025000 Phvul.009G045000 Phvul.009G080800 Phvul.005G082700 Phvul.003G114100 Phvul.004G099200
Phvul.005G180900 Phvul.002G116100 Phvul.005G083300 Phvul.003G204400 Phvul.002G155300 Phvul.008G107400 Phvul.004G178200 Phvul.001G210200 Phvul.007G162700 Phvul.010G140500 Phvul.002G019700 Phvul.007G055300 Phvul.010G075600 Phvul.008G018200 Phvul.002G239800 Phvul.007G085900 Phvul.005G021200 Phvul.009G248100 Phvul.007G209600 Phvul.009G209700 Phvul.005G083600 Phvul.003G136300 Phvul.002G270000 Phvul.003G023400

Targets with a motif in a conserved element (734):
Phvul.004G171400, Phvul.002G079100, Phvul.003G232400, Phvul.003G237800, Phvul.007G038600, Phvul.003G255800, Phvul.002G073500, Phvul.008G115200, Phvul.003G164100, Phvul.007G031800, Phvul.001G192400, Phvul.006G183300, Phvul.008G255700, Phvul.008G181900, Phvul.005G118600, Phvul.003G082400, Phvul.003G045600, Phvul.002G036700, Phvul.003G167000, Phvul.010G073000, Phvul.003G170700, Phvul.009G056800, Phvul.002G034000, Phvul.002G056900, Phvul.001G260700,
Phvul.002G012300, Phvul.003G187600, Phvul.007G169700, Phvul.001G028100, Phvul.005G125800, Phvul.005G117000, Phvul.011G042800, Phvul.009G074600, Phvul.006G139800, Phvul.011G182100, Phvul.003G070900, Phvul.003G146800, Phvul.009G038700, Phvul.007G128100, Phvul.001G091200, Phvul.002G253500, Phvul.010G011900, Phvul.009G108900, Phvul.004G032000, Phvul.008G274200, Phvul.003G017200, Phvul.008G257700, Phvul.002G028900, Phvul.006G022300, Phvul.007G195500,
Phvul.007G091400, Phvul.003G207700, Phvul.001G108000, Phvul.003G048200, Phvul.002G141900, Phvul.009G064500, Phvul.009G262800, Phvul.002G317900, Phvul.007G157900, Phvul.005G074500, Phvul.001G220900, Phvul.009G143400, Phvul.011G027200, Phvul.004G069500, Phvul.006G094200, Phvul.002G021100, Phvul.002G009700, Phvul.011G126500, Phvul.002G322800, Phvul.004G093200, Phvul.011G073300, Phvul.009G241100, Phvul.010G040700, Phvul.005G085800, Phvul.003G054000,
Phvul.003G056400, Phvul.001G025300, Phvul.003G137600, Phvul.002G027300, Phvul.009G029800, Phvul.009G146200, Phvul.009G184500, Phvul.002G053000, Phvul.006G143400, Phvul.009G005400, Phvul.006G148000, Phvul.006G097000, Phvul.001G203200, Phvul.003G011300, Phvul.008G125200, Phvul.008G113900, Phvul.007G046600, Phvul.008G125700, Phvul.009G241800, Phvul.002G077900, Phvul.011G135600, Phvul.005G052100, Phvul.011G157800, Phvul.009G016900, Phvul.011G172900,
Phvul.007G122700, Phvul.007G159700, Phvul.001G241400, Phvul.008G062000, Phvul.005G125000, Phvul.001G101300, Phvul.003G256000, Phvul.005G091100, Phvul.005G146900, Phvul.005G051800, Phvul.002G320400, Phvul.008G020200, Phvul.005G136200, Phvul.001G236400, Phvul.011G013900, Phvul.003G257500, Phvul.010G021300, Phvul.008G275600, Phvul.004G111300, Phvul.007G240100, Phvul.010G053600, Phvul.005G107100, Phvul.003G289800, Phvul.005G136900, Phvul.007G166400,
Phvul.010G149700, Phvul.003G050400, Phvul.004G064700, Phvul.003G115800, Phvul.004G174100, Phvul.007G194700, Phvul.011G023700, Phvul.003G243300, Phvul.001G143000, Phvul.007G261000, Phvul.002G107600, Phvul.006G101400, Phvul.002G046800, Phvul.007G196500, Phvul.003G281600, Phvul.002G004400, Phvul.008G098900, Phvul.007G219200, Phvul.005G071300, Phvul.003G162700, Phvul.007G011700, Phvul.002G323700, Phvul.002G168000, Phvul.002G004700, Phvul.005G034000,
Phvul.003G043300, Phvul.004G092700, Phvul.009G152800, Phvul.006G127900, Phvul.009G249500, Phvul.001G094500, Phvul.008G081700, Phvul.008G273200, Phvul.008G188500, Phvul.009G009500, Phvul.001G196300, Phvul.001G022200, Phvul.006G067700, Phvul.002G023700, Phvul.007G040400, Phvul.007G090500, Phvul.001G038800, Phvul.011G076800, Phvul.004G080300, Phvul.001G159700, Phvul.009G091500, Phvul.003G047800, Phvul.003G233200, Phvul.007G096000, Phvul.009G068000,
Phvul.008G076200, Phvul.003G186700, Phvul.001G088200, Phvul.001G202600, Phvul.009G157500, Phvul.003G192000, Phvul.001G153000, Phvul.010G081300, Phvul.005G047400, Phvul.006G133900, Phvul.001G177800, Phvul.006G100800, Phvul.007G277300, Phvul.008G098400, Phvul.007G218200, Phvul.008G289800, Phvul.001G211100, Phvul.009G122700, Phvul.008G217500, Phvul.007G272900, Phvul.010G157300, Phvul.008G136900, Phvul.010G078500, Phvul.007G199300, Phvul.006G072000,
Phvul.009G028900, Phvul.004G147200, Phvul.011G120600, Phvul.003G262600, Phvul.003G012100, Phvul.009G118100, Phvul.011G001500, Phvul.002G043300, Phvul.001G164500, Phvul.006G167600, Phvul.006G096100, Phvul.001G119900, Phvul.001G262000, Phvul.005G170400, Phvul.006G007400, Phvul.009G166100, Phvul.004G056400, Phvul.003G177100, Phvul.007G215800, Phvul.007G071000, Phvul.004G177100, Phvul.006G125600, Phvul.003G233700, Phvul.004G150000, Phvul.002G004500,
Phvul.008G232400, Phvul.009G038000, Phvul.010G057700, Phvul.011G039000, Phvul.001G006300, Phvul.001G218700, Phvul.004G009900, Phvul.006G221800, Phvul.001G229700, Phvul.010G150500, Phvul.006G048400, Phvul.001G262100, Phvul.006G202600, Phvul.003G087400, Phvul.003G047400, Phvul.005G035200, Phvul.009G195100, Phvul.008G219100, Phvul.011G076000, Phvul.004G079400, Phvul.001G267400, Phvul.003G154800, Phvul.008G000700, Phvul.008G288200, Phvul.005G137400,
Phvul.005G007900, Phvul.005G159000, Phvul.008G275700, Phvul.002G044400, Phvul.010G065400, Phvul.008G248800, Phvul.009G166300, Phvul.010G108400, Phvul.007G072500, Phvul.001G125700, Phvul.004G082600, Phvul.009G216900, Phvul.001G025200, Phvul.002G093600, Phvul.001G139200, Phvul.009G113700, Phvul.002G293700, Phvul.010G125800, Phvul.009G139600, Phvul.004G162800, Phvul.009G075200, Phvul.003G176500, Phvul.010G138500, Phvul.009G109600, Phvul.001G080900,
Phvul.007G169300, Phvul.001G192800, Phvul.003G130200, Phvul.008G070300, Phvul.008G137500, Phvul.011G147300, Phvul.011G065600, Phvul.011G206300, Phvul.002G207900, Phvul.003G187200, Phvul.002G085900, Phvul.005G017100, Phvul.011G124800, Phvul.001G254200, Phvul.008G291600, Phvul.003G065300, Phvul.008G070500, Phvul.007G073300, Phvul.009G140500, Phvul.006G120400, Phvul.009G191200, Phvul.009G152900, Phvul.006G104800, Phvul.002G003100, Phvul.001G114900,
Phvul.002G333400, Phvul.008G051200, Phvul.007G176700, Phvul.007G239400, Phvul.005G175000, Phvul.007G125600, Phvul.007G185500, Phvul.011G210200, Phvul.007G192200, Phvul.006G170000, Phvul.009G204900, Phvul.009G209600, Phvul.010G127300, Phvul.002G162500, Phvul.007G016500, Phvul.011G041300, Phvul.007G215300, Phvul.006G059900, Phvul.009G040500, Phvul.011G214500, Phvul.002G158100, Phvul.008G191800, Phvul.005G101600, Phvul.007G018100, Phvul.002G088000,
Phvul.009G144300, Phvul.004G171900, Phvul.001G008100, Phvul.010G016200, Phvul.004G129700, Phvul.005G174800, Phvul.003G067600, Phvul.008G232500, Phvul.009G026000, Phvul.011G167900, Phvul.010G123100, Phvul.002G317500, Phvul.010G093900, Phvul.009G083000, Phvul.005G066600, Phvul.008G054500, Phvul.011G003900, Phvul.003G037000, Phvul.005G130300, Phvul.009G038300, Phvul.002G033900, Phvul.011G017800, Phvul.011G024300, Phvul.007G212900, Phvul.007G015200,
Phvul.005G020100, Phvul.002G328700, Phvul.006G096800, Phvul.005G098300, Phvul.001G047200, Phvul.009G160700, Phvul.009G154300, Phvul.004G155900, Phvul.011G150600, Phvul.008G013800, Phvul.005G045100, Phvul.007G171300, Phvul.008G111100, Phvul.002G299800, Phvul.011G034800, Phvul.009G194400, Phvul.006G087700, Phvul.002G149200, Phvul.007G063300, Phvul.002G021300, Phvul.008G141300, Phvul.008G076900, Phvul.003G205200, Phvul.008G201300, Phvul.008G290000,
Phvul.001G197900, Phvul.010G131100, Phvul.008G249400, Phvul.001G044500, Phvul.008G227100, Phvul.008G160700, Phvul.011G211100, Phvul.007G157600, Phvul.010G075400, Phvul.001G166600, Phvul.008G046700, Phvul.011G150500, Phvul.009G236200, Phvul.002G148900, Phvul.004G135500, Phvul.011G096900, Phvul.005G022100, Phvul.002G270200, Phvul.002G206300, Phvul.011G029700, Phvul.009G063200, Phvul.009G041500, Phvul.001G266600, Phvul.003G102800, Phvul.003G216400,
Phvul.011G174000, Phvul.001G018000, Phvul.007G084500, Phvul.008G259000, Phvul.007G219100, Phvul.001G083300, Phvul.011G040700, Phvul.009G135300, Phvul.005G033200, Phvul.004G156300, Phvul.004G153200, Phvul.009G153800, Phvul.003G026000, Phvul.002G317400, Phvul.009G204500, Phvul.007G210500, Phvul.003G181700, Phvul.009G116900, Phvul.003G290200, Phvul.003G255700, Phvul.009G058500, Phvul.003G155000, Phvul.009G227400, Phvul.008G132600, Phvul.009G044000,
Phvul.008G184900, Phvul.007G175300, Phvul.002G258000, Phvul.003G294400, Phvul.011G088900, Phvul.011G065200, Phvul.003G089800, Phvul.002G128100, Phvul.007G224200, Phvul.009G029900, Phvul.004G174800, Phvul.001G192900, Phvul.007G182000, Phvul.002G223900, Phvul.008G052000, Phvul.006G030200, Phvul.005G164600, Phvul.008G173800, Phvul.003G233800, Phvul.005G098600, Phvul.001G240500, Phvul.011G005700, Phvul.002G327900, Phvul.010G146300, Phvul.002G281100,
Phvul.002G115400, Phvul.007G189900, Phvul.011G004400, Phvul.009G258000, Phvul.004G172900, Phvul.007G215400, Phvul.009G197700, Phvul.005G024000, Phvul.005G057600, Phvul.007G008300, Phvul.005G179000, Phvul.002G122800, Phvul.006G069300, Phvul.011G123200, Phvul.003G260800, Phvul.001G221300, Phvul.008G278600, Phvul.009G055500, Phvul.009G233900, Phvul.003G200400, Phvul.006G180400, Phvul.008G272700, Phvul.010G150400, Phvul.003G264600, Phvul.003G221700,
Phvul.002G212900, Phvul.006G179900, Phvul.011G074200, Phvul.011G092800, Phvul.002G322900, Phvul.007G224500, Phvul.010G117500, Phvul.001G171100, Phvul.002G049900, Phvul.002G280500, Phvul.011G216700, Phvul.003G135100, Phvul.005G022900, Phvul.007G071100, Phvul.005G146800, Phvul.005G056600, Phvul.007G091600, Phvul.009G243800, Phvul.009G035100, Phvul.009G231700, Phvul.007G041900, Phvul.007G216200, Phvul.001G115000, Phvul.008G094100, Phvul.002G152200,
Phvul.007G138900, Phvul.005G059600, Phvul.002G270600, Phvul.004G108200, Phvul.003G161200, Phvul.010G005200, Phvul.007G144000, Phvul.006G096900, Phvul.010G071100, Phvul.008G022600, Phvul.002G308200, Phvul.007G161300, Phvul.006G167500, Phvul.003G139700, Phvul.003G273900, Phvul.009G021700, Phvul.009G262400, Phvul.011G064500, Phvul.007G166900, Phvul.009G168000, Phvul.001G119500, Phvul.009G189500, Phvul.002G275000, Phvul.003G216800, Phvul.002G162700,
Phvul.010G081100, Phvul.003G206200, Phvul.009G034500, Phvul.002G236500, Phvul.010G039400, Phvul.002G074900, Phvul.006G183200, Phvul.006G141200, Phvul.002G035100, Phvul.002G304600, Phvul.003G028700, Phvul.011G211400, Phvul.008G233800, Phvul.004G054200, Phvul.003G127500, Phvul.006G070000, Phvul.001G140200, Phvul.010G094400, Phvul.006G108400, Phvul.008G172700, Phvul.002G039500, Phvul.004G076700, Phvul.002G247000, Phvul.008G179300, Phvul.009G252500,
Phvul.002G203000, Phvul.002G330100, Phvul.008G094300, Phvul.003G271200, Phvul.006G173900, Phvul.003G248500, Phvul.005G158800, Phvul.006G121600, Phvul.008G133600, Phvul.006G152900, Phvul.002G074400, Phvul.002G277600, Phvul.007G183900, Phvul.005G027500, Phvul.007G032400, Phvul.009G201400, Phvul.009G074700, Phvul.007G025400, Phvul.001G254500, Phvul.002G311100, Phvul.011G101100, Phvul.001G022300, Phvul.002G254500, Phvul.002G060000, Phvul.007G002300,
Phvul.004G163200, Phvul.001G136700, Phvul.002G052900, Phvul.008G093500, Phvul.003G157900, Phvul.003G155500, Phvul.002G240700, Phvul.006G088900, Phvul.001G190700, Phvul.005G024800, Phvul.008G263500, Phvul.009G116100, Phvul.002G057100, Phvul.002G196400, Phvul.011G071500, Phvul.004G092900, Phvul.008G079100, Phvul.006G085800, Phvul.006G042700, Phvul.008G236500, Phvul.006G213600, Phvul.006G154300, Phvul.002G128200, Phvul.009G261100, Phvul.002G293400,
Phvul.007G035900, Phvul.001G246800, Phvul.008G185500, Phvul.001G199700, Phvul.001G195100, Phvul.003G191700, Phvul.001G131200, Phvul.001G264100, Phvul.005G021500, Phvul.008G217400, Phvul.001G244600, Phvul.009G213200, Phvul.007G191900, Phvul.008G082500, Phvul.010G159700, Phvul.001G036900, Phvul.010G121700, Phvul.008G036200, Phvul.001G263700, Phvul.009G130500, Phvul.008G135600, Phvul.006G103900, Phvul.003G203400, Phvul.002G006300, Phvul.008G231200,
Phvul.009G017800, Phvul.001G231000, Phvul.003G141800, Phvul.003G137800, Phvul.006G049400, Phvul.006G221300, Phvul.001G137100, Phvul.002G238900, Phvul.007G096300, Phvul.002G317800, Phvul.001G155700, Phvul.007G186600, Phvul.004G163000, Phvul.008G008700, Phvul.008G211300, Phvul.010G094600, Phvul.003G283700, Phvul.007G146700, Phvul.003G189600, Phvul.009G086000, Phvul.007G193900, Phvul.006G210700, Phvul.007G014700, Phvul.004G071500, Phvul.003G259100,
Phvul.010G004500, Phvul.005G067600, Phvul.011G083700, Phvul.007G026700, Phvul.005G134400, Phvul.007G037300, Phvul.007G167600, Phvul.003G054700, Phvul.006G034200, Phvul.010G087900, Phvul.007G106200, Phvul.003G195900, Phvul.009G157300, Phvul.003G025100, Phvul.001G088000, Phvul.001G082400, Phvul.003G085700, Phvul.002G332400, Phvul.007G091300, Phvul.007G234300, Phvul.011G105800, Phvul.003G224200, Phvul.010G105200, Phvul.011G065000, Phvul.003G028000,
Phvul.001G051300, Phvul.004G136200, Phvul.005G008600, Phvul.006G062800, Phvul.011G126600, Phvul.009G101700, Phvul.001G260600, Phvul.005G088500, Phvul.001G129500, Phvul.001G116600, Phvul.002G315700, Phvul.002G048300, Phvul.003G192400, Phvul.007G266100, Phvul.002G018100, Phvul.002G032500, Phvul.006G060900, Phvul.001G176100, Phvul.011G129200, Phvul.001G161500, Phvul.005G165300, Phvul.011G009900, Phvul.003G247800, Phvul.011G061100, Phvul.003G018100,
Phvul.009G144200, Phvul.002G011200, Phvul.001G171900, Phvul.006G163300, Phvul.002G031400, Phvul.001G089200, Phvul.005G108200, Phvul.002G094000, Phvul.010G046200, Phvul.002G245400, Phvul.003G130500, Phvul.010G049300, Phvul.005G127800, Phvul.008G052800, Phvul.001G212200, Phvul.004G125900, Phvul.006G098100, Phvul.007G211300, Phvul.007G011500, Phvul.006G013700, Phvul.001G134600, Phvul.002G324400, Phvul.009G054200, Phvul.011G124500, Phvul.002G292200,
Phvul.003G147000, Phvul.001G253500, Phvul.010G108800, Phvul.006G178200, Phvul.003G196000, Phvul.005G089400, Phvul.007G158400, Phvul.003G101600, Phvul.005G141000

Regulon: Phvul.010G159500 targets
